MapMan bin: Protein translocation > nucleus > nucleocytoplasmic transport > cargo receptor activities > import karyopherin (IMPA)
Species: Gossypium hirsutum
Database: MapMan bin assignment (PLAZA 5.0)
Identifier: 23.5.1.2.1
Parent bin: Protein translocation > nucleus > nucleocytoplasmic transport > cargo receptor activities

Genes assigned to this bin (25):
Gohir.A11G276566 Gohir.A11G111600 Gohir.D08G222100 Gohir.A13G175100 Gohir.D13G095900 Gohir.A13G079300 Gohir.A02G053100 Gohir.A08G204900 Gohir.A07G127001 Gohir.A11G276766 Gohir.D11G286900 Gohir.D09G065700 Gohir.D08G139280 Gohir.A12G127200 Gohir.A01G034100 Gohir.A01G067050 Gohir.D13G181000 Gohir.D07G131200 Gohir.A09G066400 Gohir.D11G116800 Gohir.D01G023529 Gohir.D02G057900 Gohir.A11G276500 Gohir.D12G130700 Gohir.A08G118400
